Glutathione metabolism in Pseudoloma neurophilia

Class: Sulfur metabolism. Proteins placed by automatic annotation (unreviewed entries).

Member: glutathione gamma-glutamate hydrolase (EC 3.4.19.13); gamma-glutamyltransferase (EC 2.3.2.2). Genes: M153_8910003755 (A0A0R0LZU9)
  an S-substituted glutathione + H2O = an S-substituted L-cysteinylglycine + L-glutamate [RHEA:59468]
  an N-terminal (5-L-glutamyl)-[peptide] + an alpha-amino acid = 5-L-glutamyl amino acid + an N-terminal L-alpha-aminoacyl-[peptide] [RHEA:23904]
  glutathione + H2O = L-cysteinylglycine + L-glutamate [RHEA:28807]
